GDP-alpha-D-mannose biosynthesis in Pseudomonas mangiferae

Class: Nucleotide-sugar biosynthesis. Proteins placed by automatic annotation (unreviewed entries).

Sub-pathway: GDP-alpha-D-mannose from alpha-D-mannose 1-phosphate (GTP route)
Step 1 of 1: mannose-1-phosphate guanylyltransferase (EC 2.7.7.13); mannose-6-phosphate isomerase (EC 5.3.1.8). Genes: FM069_20630 (A0A553GTN5), FM069_07365 (A0A553H1C0)
  alpha-D-mannose 1-phosphate + GTP + H(+) = GDP-alpha-D-mannose + diphosphate [RHEA:15229]
  D-mannose 6-phosphate = D-fructose 6-phosphate [RHEA:12356]
